Fructose and mannose metabolism in Kushneria avicenniae DSM 23439
Subsystem of EMBL GEMs Kushneria avicenniae DSM 23439, a genome-scale metabolic model of Kushneria avicenniae DSM 23439. It holds 3 reactions and 3 genes.
The model file names no subsystems; reactions are grouped by the subsystem or pathway that their identifiers have in BiGG, VMH, KEGG or MetaCyc, so a group may be only a fragment of its pathway.

1. Mannose 1 phosphate guanylyltransferase, EC 2.7.7.13
   GTP + H+ + D-Mannose 1-phosphate -> GDP-D-mannose + Diphosphate  (cytosol)
   Genes: WP_090134201.1

2. L-rhamnose transport via proton symport
   H+ [extracellular space] + L-Rhamnose [extracellular space] -> H+ [cytosol] + L-Rhamnose [cytosol]
   Genes: WP_090132099.1

3. D sorbitol dehydrogenase  D fructose producing, EC 1.1.1.15
   NAD+ + D-Sorbitol -> D-Fructose + H+ + NADH  (cytosol)
   Genes: WP_090134018.1